Organism: Vanilla planifolia
Source: MapMan bin assignment (PLAZA 5.0)

Genes assigned to this bin (4):
HPP92_001347, HPP92_001441, HPP92_019993, HPP92_001371

MapMan bin: RNA biosynthesis > RNA polymerase II-dependent transcription > transcription co-activation > MEDIATOR complex > tail module > component MED3/MED27
Identifier: 15.3.4.4.3.2
Parent bin: RNA biosynthesis > RNA polymerase II-dependent transcription > transcription co-activation > MEDIATOR complex > tail module
